MapMan bin: Protein modification > phosphorylation > CMGC protein kinase superfamily > protein kinase (GSK)
Species: Pisum sativum
Database: MapMan bin assignment (PLAZA 5.0)
Identifier: 18.4.3.4
Parent bin: Protein modification > phosphorylation > CMGC protein kinase superfamily

Genes assigned to this bin (9):
Psat1g196600, Psat1g222800, Psat3g018280, Psat3g112600, Psat4g190920, Psat4g201360, Psat5g250520, Psat6g155280, Psat6g159520
